A KEGG organism pathway
Organism: Seriola lalandi dorsalis (Yellowtail amberjack) (Eukaryotes > Animals > Fishes > other Teleostei)
The steps and any description are KEGG's general ones. This genome's genes are matched to them by orthology.

## Genes
  dag1 (111645430): dystroglycan 1 [K06265]
  111667184: dystroglycan 1 [K06265]
  tfr1b (111645761): transferrin receptor protein 1 [K06503]
  111666515: transferrin receptor protein 1-like [K06503]
  lamp2 (111648240): lysosome-associated membrane glycoprotein 2 [K06528]
  lamp1b (111662160): lysosome-associated membrane glycoprotein 1-like [K06528]
  lamp1a (111668304): lysosome-associated membrane glycoprotein 1 [K06528]
  nrp2a (111644405): neuropilin 2 [K06819]
  111668750: neuropilin 2 [K06819]
  111644857: myosin-11-like [K10352]
  myh10 (111659677): myosin-10-like isoform X1 [K10352]
  111659755: myosin-9-like isoform X1 [K10352]
  111662461: myosin-9-like isoform X1 [K10352]
  111662481: myosin-10-like isoform X1 [K10352]
  myh11a (111666716): myosin-11 isoform X1 [K10352]
  pcdh9 (111651275): protocadherin-9 [K16498]
  pcdh7a (111664556): protocadherin-7-like [K16498]

Name of this pathway: Virion - Lassa virus and SFTS virus - Seriola lalandi dorsalis (Yellowtail amberjack)
KEGG pathway slal03273
Class: Genetic Information Processing > Information processing in viruses
